Nucleotide excision repair - Candidatus Nanosynbacter sp. TM7-008
KEGG pathway nant03420
Organism: Candidatus Nanosynbacter sp. TM7-008 (Prokaryotes > Bacteria > Bacteria incertae sedis > Nanosynbacter)
Derived from the reference map by orthology, which does not show that the pathway is active here.
Only part of this genome's gene assignments is listed here.
Class: Genetic Information Processing > Replication and repair

Genes
  ligA (LRM48_002795): DNA ligase (NAD+) [K01972; EC 6.5.1.2]
  polA (LRM48_000330): DNA polymerase I [K02335; EC 2.7.7.7]
  LRM48_003045: UvrD-helicase domain-containing protein [K03657; EC 5.6.2.4]
  uvrA (LRM48_002930): excinuclease ABC subunit A [K03701]
  uvrB (LRM48_002570): excinuclease ABC subunit B [K03702]
